IMP biosynthesis via de novo pathway in Pyrolobus fumarii 1A

Class: Purine metabolism. Proteins placed by automatic annotation (unreviewed entries).

Sub-pathway: N(1)-(5-phospho-D-ribosyl)glycinamide from 5-phospho-alpha-D-ribose 1-diphosphate
Step 1 of 2: amidophosphoribosyltransferase (EC 2.4.2.14). Genes: purF (Pyrfu_1388, G0EGU8)
  5-phospho-beta-D-ribosylamine + L-glutamate + diphosphate = 5-phospho-alpha-D-ribose 1-diphosphate + L-glutamine + H2O [RHEA:14905]

Sub-pathway: N(2)-formyl-N(1)-(5-phospho-D-ribosyl)glycinamide from N(1)-(5-phospho-D-ribosyl)glycinamide (formate route)
Step 1 of 1: phosphoribosylglycinamide formyltransferase 2 (EC 6.3.1.21). Genes: purT (Pyrfu_1624, G0ECB1)
  N(1)-(5-phospho-beta-D-ribosyl)glycinamide + formate + ATP = N(2)-formyl-N(1)-(5-phospho-beta-D-ribosyl)glycinamide + ADP + phosphate + H(+) [RHEA:24829]

Sub-pathway: 5-amino-1-(5-phospho-D-ribosyl)imidazole from N(2)-formyl-N(1)-(5-phospho-D-ribosyl)glycinamide
Step 1 of 2: phosphoribosylformylglycinamidine synthase (EC 6.3.5.3). Genes: purS (Pyrfu_1374, G0EGT4), purL (Pyrfu_1387, G0EGU7)
  N(2)-formyl-N(1)-(5-phospho-beta-D-ribosyl)glycinamide + L-glutamine + ATP + H2O = 2-formamido-N(1)-(5-O-phospho-beta-D-ribosyl)acetamidine + L-glutamate + ADP + phosphate + H(+) [RHEA:17129]
Step 1 of 2: phosphoribosylformylglycinamidine synthase (EC 6.3.5.3); glutaminase (EC 3.5.1.2). Genes: purQ (Pyrfu_1386, G0EGU6)
  N(2)-formyl-N(1)-(5-phospho-beta-D-ribosyl)glycinamide + L-glutamine + ATP + H2O = 2-formamido-N(1)-(5-O-phospho-beta-D-ribosyl)acetamidine + L-glutamate + ADP + phosphate + H(+) [RHEA:17129]
  L-glutamine + H2O = L-glutamate + NH4(+) [RHEA:15889]

Sub-pathway: 5-amino-1-(5-phospho-D-ribosyl)imidazole-4-carboxylate from 5-amino-1-(5-phospho-D-ribosyl)imidazole (N5-CAIR route)
Step 2 of 2: 5-(carboxyamino)imidazole ribonucleotide mutase (EC 5.4.99.18). Genes: purE (Pyrfu_1358, G0EGR8)
  5-carboxyamino-1-(5-phospho-D-ribosyl)imidazole + H(+) = 5-amino-1-(5-phospho-D-ribosyl)imidazole-4-carboxylate [RHEA:13193]

Sub-pathway: 5-amino-1-(5-phospho-D-ribosyl)imidazole-4-carboxamide from 5-amino-1-(5-phospho-D-ribosyl)imidazole-4-carboxylate
Step 1 of 2: phosphoribosylaminoimidazolesuccinocarboxamide synthase (EC 6.3.2.6). Genes: purC (Pyrfu_1373, G0EGT3)
  5-amino-1-(5-phospho-D-ribosyl)imidazole-4-carboxylate + L-aspartate + ATP = (2S)-2-[5-amino-1-(5-phospho-beta-D-ribosyl)imidazole-4-carboxamido]succinate + ADP + phosphate + 2 H(+) [RHEA:22628]
Step 2 of 2: adenylosuccinate lyase (EC 4.3.2.2). Genes: Pyrfu_0867 (G0EDW7)
  N(6)-(1,2-dicarboxyethyl)-AMP = fumarate + AMP [RHEA:16853]
  (2S)-2-[5-amino-1-(5-phospho-beta-D-ribosyl)imidazole-4-carboxamido]succinate = 5-amino-1-(5-phospho-beta-D-ribosyl)imidazole-4-carboxamide + fumarate [RHEA:23920]

Sub-pathway: 5-formamido-1-(5-phospho-D-ribosyl)imidazole-4-carboxamide from 5-amino-1-(5-phospho-D-ribosyl)imidazole-4-carboxamide (formate route)
Step 1 of 1: formate--phosphoribosylaminoimidazolecarboxamide ligase (EC 6.3.4.23). Genes: purP (Pyrfu_0237, G0EEZ5)
  5-amino-1-(5-phospho-beta-D-ribosyl)imidazole-4-carboxamide + formate + ATP = 5-formamido-1-(5-phospho-D-ribosyl)imidazole-4-carboxamide + ADP + phosphate [RHEA:24836]

Not placed at a step:
Other members. Genes: Pyrfu_0376 (G0EFS7), Pyrfu_1359 (G0EGR9)
